Trehalose biosynthesis in Peterkaempfera bronchialis

Class: Glycan biosynthesis. Proteins placed by automatic annotation (unreviewed entries).

Member: trehalose-phosphatase (EC 3.1.3.12). Genes: otsB (C7M71_012955, A0A345SWW0)
  alpha,alpha-trehalose 6-phosphate + H2O = alpha,alpha-trehalose + phosphate [RHEA:23420]
Other members. Genes: treZ (C7M71_005700, A0A345STG2)
